Organism: Cucumis sativus L.
Source: MapMan bin assignment (PLAZA 5.0)

Genes assigned to this bin (5):
CsaV3_6G002680, CsaV3_2G021030, CsaV3_6G034540, CsaV3_3G036220, CsaV3_2G019400

MapMan bin: Vesicle trafficking > post-Golgi trafficking > vesicle tethering > RAB-GTPase activities > C-class RAB GTPase
Identifier: 22.3.4.1.3
Parent bin: Vesicle trafficking > post-Golgi trafficking > vesicle tethering > RAB-GTPase activities
